Organism: Rattus norvegicus (translated from human by orthology)

Regulation collected from pathway and interaction resources:
1. Binding partners, no direction known: Set [HINT, HuRI; PMID 33961781]; Setsip [HINT, HuRI; PMID 33961781]

Target: Repin1
Identifier: Q68H95
Protein name: DNA-binding protein REPIN1